# Transcriptional misregulation in cancer - Macaca mulatta (rhesus monkey)
KEGG pathway mcc05202
Organism: Macaca mulatta (rhesus monkey) (Eukaryotes > Animals > Mammals > Primates)
Projected from a reference pathway through KEGG orthologs, so not all of it need apply to this organism.
Class: Human Diseases > Cancer: overview

In tumor cells, genes encoding transcription factors (TFs) are often amplified, deleted, rearranged via chromosomal translocation and inversion, or subjected to point mutations that result in a gain- or loss-of- function. In hematopoietic cancers and solid tumors, the translocations and inversions increase or deregulate transcription of the oncogene. Recurrent chromosome translocations generate novel fusion oncoproteins, which are common in myeloid cancers and soft-tissue sarcomas. The fusion proteins have aberrant transcriptional function compared to their wild-type counterparts. These fusion transcription factors alter expression of target genes, and thereby result in a variety of altered cellular properties that contribute to the tumourigenic process.

Interactions and regulation (reference wiring, genes placed by orthology)
Key: -> activation, -| inhibition, => induced expression, =| repressed expression, --- binding, -+- dissociation, ..> indirect effect, -/- lost interaction, ... state change.
SP1 --- ZBTB17
CEBPA => PER2
LYL1 --- TCF3
SPI1 => CD14; ITGAM; FCGR1A
RXRA/RXRB/RXRG --- PPARG
SIN3A --- NCOR1
NFKBIZ --- NFKB1/RELA

Genes
100424446: protein SSX [K15624]
KDM6A (100427119): lysine-specific demethylase 6A isoform X1 [K11447; EC 1.14.11.68]
ATM (100427400): serine-protein kinase ATM isoform X1 [K04728; EC 2.7.11.1]
NSD2 (100429321): histone-lysine N-methyltransferase NSD2 isoform X1 [K11424; EC 2.1.1.357]
H3C12 (100430668): histone H3.1 [K11253]
BMI1 (106992288): polycomb complex protein BMI-1 [K11459]
ELANE (106992354): neutrophil elastase [K01327; EC 3.4.21.37]
HOXA11 (106992384): homeobox protein Hox-A11 [K21951]
MAF (106995090): transcription factor Maf [K09035]
MEN1 (106995582): menin isoform X1 [K14970]
106995770: protein SSX [K15624]
106995824: protein SSX [K15624]
106996003: immunoglobulin heavy chain [K06856]
ETV1 (106997505): ETS translocation variant 1 isoform X1 [K09431]
106999628: immunoglobulin heavy chain [K06856]
107000233: histone H3.3-like [K11253]
H3C15 (114669830): histone H3 [K11253]
114669851: receptor-type tyrosine-protein kinase FLT3 [K05092; EC 2.7.10.1]
114672263: DNA damage-binding protein 2 [K10140]
114675335: LOW QUALITY PROTEIN: TGF-beta receptor type-2-like [K04388; EC 2.7.11.30]
114675515: bcl-2 homologous antagonist/killer-like [K14021]
114675805: immunoglobulin heavy chain [K06856]
114677623: histone H3.3C-like [K11253]
114677671: histone H3.1-like [K11253]
114679736: immunoglobulin heavy chain [K06856]
114680386: defensin, alpha [K05230]
RTD1C (574121): demidefensin-3 precursor [K05230]
RTD1A (574122): rhesus theta defensin-1/3 subunit A precursor [K05230]
RTD1B (574123): rhesus theta defensin-1/2 subunit B precursor [K05230]
FLT1 (574133): vascular endothelial growth factor receptor 1 isoform X1 [K05096; EC 2.7.10.1]
PPARG (574190): peroxisome proliferator-activated receptor gamma [K08530]
DEFA1 (574196): neutrophil defensin 8 precursor [K05230]
MNP2 (574197): neutrophil defensin 6 precursor [K05230]
NGFR (574304): tumor necrosis factor receptor superfamily member 16 [K02583]
574309: defensin, alpha [K05230]
574310: defensin, alpha [K05230]
DEFA4 (574311): neutrophil defensin 4 precursor [K05230]
SMAD1 (574340): mothers against decapentaplegic homolog 1 [K04676]
CSF2 (574371): granulocyte-macrophage colony-stimulating factor precursor [K05427]
CXCL8 (613028): interleukin-8 precursor [K10030]
DDX5 (677694): probable ATP-dependent RNA helicase DDX5 [K12823; EC 5.6.2.7]
ERG (693300): transcriptional regulator ERG isoform X2 [K09435]
ID2 (693394): DNA-binding protein inhibitor ID-2 [K17693]
ATF1 (693644): cyclic AMP-dependent transcription factor ATF-1 [K09053]
CCNA1 (693797): cyclin-A1 isoform X3 [K06627]
693887: histone H3.3 [K11253]
693939: histone H3.3-like [K11253]
H3-4 (694024): histone H3.1 [K11253]
WNT16 (694069): protein Wnt-16 isoform X1 [K01558]
694152: histone H3.3C-like [K11253]
EYA1 (694364): eyes absent homolog 1 isoform X4 [K15616; EC 3.1.3.48]
PBX1 (694416): pre-B-cell leukemia transcription factor 1 isoform X1 [K09355]
MYC (694626): myc proto-oncogene protein [K04377]
HDAC2 (694662): histone deacetylase 2 [K06067; EC 3.5.1.98]
RXRG (694807): retinoic acid receptor RXR-gamma [K08526]
MEF2C (694992): myocyte-specific enhancer factor 2C [K04454]
ZBTB16 (695064): zinc finger and BTB domain-containing protein 16 [K10055]
H3C1 (695092): histone H3.1 [K11253]
H3C2 (695427): histone H3.1 [K11253]
MITF (695537): microphthalmia-associated transcription factor [K09455]
695663: histone H3.3-like [K11253]
ETV6 (695734): transcription factor ETV6 [K03211]
WT1 (696061): Wilms tumor protein isoform X1 [K09234]
696306: T-cell receptor beta chain V region [K10785]
ZBTB17 (696327): zinc finger and BTB domain-containing protein 17 [K10500]
IL2RB (696331): interleukin-2 receptor subunit beta precursor [K05069]
NCOR1 (696351): nuclear receptor corepressor 1 isoform X1 [K04650]
PER2 (696476): period circadian protein homolog 2 isoform X2 [K02633]
RUNX1 (696749): runt-related transcription factor 1 [K08367]
IGFBP3 (696868): insulin-like growth factor-binding protein 3 precursor [K10138]
RUNX1T1 (696934): protein CBFA2T1 isoform X2 [K10053]
BMP2K (697001): BMP-2-inducible protein kinase isoform X1 [K08854; EC 2.7.11.1]
CDKN1B (697188): cyclin-dependent kinase inhibitor 1B [K06624]
SLC45A3 (697420): solute carrier family 45 member 3 [K15379]
PTCRA (697470): pre T-cell antigen receptor alpha precursor [K06056]
CD14 (697482): monocyte differentiation antigen CD14 precursor [K04391]
JMJD1C (697630): probable JmjC domain-containing histone demethylation protein 2C isoform X1 [K11449; EC 1.14.11.-]
MEIS1 (697685): homeobox protein Meis1 isoform X2 [K15613]
KLF3 (697724): Krueppel-like factor 3 [K15605]
GADD45G (697835): growth arrest and DNA damage-inducible protein GADD45 gamma [K04402]
HPGD (697864): 15-hydroxyprostaglandin dehydrogenase [NAD(+)] [K00069; EC 1.1.1.141]
697904: T-cell receptor beta chain V region [K10785]
TSPAN7 (698011): tetraspanin-7 [K06571]
H3C6 (698105): histone H3.1 [K11253]
GRIA3 (698396): glutamate receptor 3 isoform X1 [K05199]
IGF1 (698444): insulin-like growth factor I precursor [K05459]
MYCN (698699): N-myc proto-oncogene protein isoform X1 [K09109]
698785: T-cell receptor beta chain V region [K10785]
HHEX (699012): hematopoietically-expressed homeobox protein HHEX [K08024]
699015: histone H3.3C-like [K11253]
ELK4 (699281): ETS domain-containing protein Elk-4 [K04376]
ITGB7 (699405): integrin beta-7 [K06590]
H3-3A (699443): histone H3.3 [K11253]
HOXA9 (699729): homeobox protein Hox-A9 [K21950]
CDK9 (699840): cyclin-dependent kinase 9 [K02211; EC 2.7.11.22, 2.7.11.23]
FOXO1 (700030): forkhead box protein O1 [K07201]
RARA (700206): retinoic acid receptor alpha isoform X2 [K08527]
SS18L1 (700308): calcium-responsive transactivator isoform X1 [K15623]
PML (700379): protein PML [K10054; EC 2.3.2.-]
TRAF1 (700583): TNF receptor-associated factor 1 [K03172]
PTK2 (700634): focal adhesion kinase 1 isoform X8 [K05725; EC 2.7.10.2]
AFF1 (700733): AF4/FMR2 family member 1 isoform X3 [K15184]
ETV5 (700907): ETS translocation variant 5 isoform X1 [K15593]
GADD45A (701054): growth arrest and DNA damage-inducible protein GADD45 alpha [K04402]
FEV (701065): protein FEV [K09437]
ZEB1 (701157): zinc finger E-box-binding homeobox 1 isoform X1 [K09299]
TLX3 (701703): T-cell leukemia homeobox protein 3 [K15607]
PAX8 (701906): paired box protein Pax-8 isoform X6 [K09293]
PAX7 (702013): paired box protein Pax-7 isoform X2 [K09381]
MLLT1 (702105): protein ENL isoform X1 [K15187]
BIRC3 (702468): baculoviral IAP repeat-containing protein 3 [K16060]
BIRC2 (702592): baculoviral IAP repeat-containing protein 2 [K16060]
SP1 (702710): transcription factor Sp1 [K04684]
NFKBIZ (702846): NF-kappa-B inhibitor zeta isoform X2 [K14242]
703029: T-cell receptor beta chain V region [K10785]
TGFBR2 (703088): TGF-beta receptor type-2 precursor [K04388; EC 2.7.11.30]
RUNX2 (703331): runt-related transcription factor 2 isoform X2 [K09278]
CDK14 (703442): cyclin-dependent kinase 14 isoform X1 [K08821; EC 2.7.11.22]
SUPT3H (703447): transcription initiation protein SPT3 homolog [K11313]
SIX1 (703696): homeobox protein SIX1 [K15614]
MMP3 (703762): stromelysin-1 [K01394; EC 3.4.24.17]
SIX4 (703798): homeobox protein SIX4 isoform X1 [K15615]
H3C10 (703889): histone H3.1 [K11253]
H3-3B (704104): histone H3.3 [K11253]
MLF1 (704116): myeloid leukemia factor 1 [K15622]
PLAT (704475): tissue-type plasminogen activator [K01343; EC 3.4.21.68]
MET (704562): hepatocyte growth factor receptor precursor [K05099; EC 2.7.10.1]
SPINT1 (704578): LOW QUALITY PROTEIN: kunitz-type protease inhibitor 1 [K15619]
HOXA10 (704713): homeobox protein Hox-A10 [K17443]
HIST2H3A (704845): uncharacterized protein HIST2H3A [K11253]
H4C13 (705220): uncharacterized protein LOC705220 [K11253]
BCL11B (705238): B-cell lymphoma/leukemia 11B isoform X1 [K22046]
PAX3 (705315): paired box protein Pax-3 isoform X1 [K09381]
KMT2A (705511): histone-lysine N-methyltransferase 2A isoform X2 [K09186; EC 2.1.1.354]
POLK (705713): DNA polymerase kappa isoform X1 [K03511; EC 2.7.7.7]
SIN3A (705719): paired amphipathic helix protein Sin3a [K11644]
IL6 (705819): interleukin-6 precursor [K05405]
PLAU (705853): urokinase-type plasminogen activator isoform X1 [K01348; EC 3.4.21.73]
BAK1 (706534): bcl-2 homologous antagonist/killer [K14021]
IL3 (706946): interleukin-3 precursor [K04736]
CCNA2 (707259): cyclin-A2 [K06627]
PDGFA (707725): platelet-derived growth factor subunit A isoform X1 [K04359]
CD40 (707749): tumor necrosis factor receptor superfamily member 5 precursor [K03160]
CCNT1 (707754): cyclin-T1 [K15188]
JUP (707769): junction plakoglobin [K10056]
MMP9 (708084): matrix metalloproteinase-9 precursor [K01403; EC 3.4.24.35]
IGF1R (708227): insulin-like growth factor 1 receptor precursor [K05087; EC 2.7.10.1]
MAX (708228): protein max [K04453]
HDAC1 (708441): histone deacetylase 1 isoform X1 [K06067; EC 3.5.1.98]
708657: protein SSX [K15624]
BCL6 (708736): B-cell lymphoma 6 protein [K15618]
CCNT2 (708813): cyclin-T2 isoform X2 [K15188]
FUT8 (708839): alpha-(1,6)-fucosyltransferase [K00717; EC 2.4.1.68]
708847: histone H3.3-like [K11253]
708899: histone H3.3 [K11253]
DUSP6 (708907): dual specificity protein phosphatase 6 [K21946; EC 3.1.3.16, 3.1.3.48]
709052: protein SSX [K15624]
709149: protein SSX [K15624]
709251: protein SSX [K15624]
709296: histone H3.3-like [K11253]
ETV4 (709349): ETS translocation variant 4 isoform X5 [K15592]
SSX3 (709597): protein SSX3 [K15624]
709684: protein SSX [K15624]
NUPR1 (709767): nuclear protein 1 [K15626]
SS18 (709897): protein SSXT [K15623]
DOT1L (710033): histone-lysine N-methyltransferase, H3 lysine-79 specific isoform X2 [K11427; EC 2.1.1.360]
710149: T cell receptor alpha chain V region [K10784]
NFKB1 (710324): nuclear factor NF-kappa-B p105 subunit [K02580]
CCND2 (710379): G1/S-specific cyclin-D2 [K10151]
710748: histone H3.3-like [K11253]
GADD45B (711257): growth arrest and DNA damage-inducible protein GADD45 beta [K04402]
CSF1R (711512): macrophage colony-stimulating factor 1 receptor [K05090; EC 2.7.10.1]
TLX1 (711584): T-cell leukemia homeobox protein 1 [K09340]
IL1R2 (711638): interleukin-1 receptor type 2 precursor [K04387]
PBX3 (711691): pre-B-cell leukemia transcription factor 3 isoform X1 [K15610]
MLLT3 (711732): protein AF-9 isoform X1 [K15187]
CDKN2C (711877): cyclin-dependent kinase 4 inhibitor C [K06622]
SPI1 (712010): transcription factor PU.1 isoform X3 [K09438]
TFE3 (712161): transcription factor E3 [K09105]
BCL2A1 (712571): bcl-2-related protein A1 [K02162]
LDB1 (712653): LIM domain-binding protein 1 [K15617]
ARNT2 (712786): aryl hydrocarbon receptor nuclear translocator 2 isoform X1 [K15589]
BCL2L1 (713035): bcl-2-like protein 1 [K04570]
CEBPB (713191): CCAAT/enhancer-binding protein beta [K10048]
FUS (713433): RNA-binding protein FUS isoform X2 [K13098]
CEBPE (713442): CCAAT/enhancer-binding protein epsilon [K10051]
DDB2 (713813): DNA damage-binding protein 2 [K10140]
713973: protein SSX [K15624]
MPO (714246): myeloperoxidase isoform X1 [K10789; EC 1.11.2.2]
CD86 (714390): T-lymphocyte activation antigen CD86 precursor [K05413]
714419: immunoglobulin heavy chain [K06856]
EWSR1 (714432): RNA-binding protein EWS [K13209]
PROM1 (714610): prominin-1 precursor [K06532]
FCGR1A (714664): high affinity immunoglobulin gamma Fc receptor I precursor [K06498]
FLI1 (714748): Friend leukemia integration 1 transcription factor isoform X2 [K09436]
ITGAM (714832): integrin alpha-M isoform X3 [K06461]
DDIT3 (714901): DNA damage-inducible transcript 3 protein [K04452]
TMPRSS2 (715138): transmembrane protease serine 2 isoform X3 [K09633; EC 3.4.21.122]
ASPSCR1 (715326): tether containing UBX domain for GLUT4 isoform X1 [K15627]
RELA (715919): transcription factor p65 isoform X1 [K04735]
TP53 (716170): cellular tumor antigen p53 [K04451]
TAF15 (716349): TATA-binding protein-associated factor 2N isoform X1 [K14651]
GZMB (716518): granzyme B [K01353; EC 3.4.21.79]
PAX5 (716839): paired box protein Pax-5 isoform X1 [K09383]
DEFA6 (717000): defensin-6 [K05230]
CEBPA (717153): CCAAT/enhancer-binding protein alpha [K09055]
RXRB (717368): retinoic acid receptor RXR-beta isoform X2 [K08525]
LMO2 (717502): rhombotin-2 [K15612]
NR4A3 (717560): nuclear receptor subfamily 4 group A member 3 isoform X2 [K08559]
HMGA2 (717721): high mobility group protein HMGI-C isoform X1 [K09283]
REL (717804): proto-oncogene c-Rel isoform X1 [K09254]
LYL1 (718185): protein lyl-1 [K15604]
H3Y1 (718280): histone cluster 2, H3c pseudogene [K11253]
MDM2 (718284): E3 ubiquitin-protein ligase Mdm2 [K06643; EC 2.3.2.27]
PRCC (718660): proline-rich protein PRCC [K13105]
BAX (718948): apoptosis regulator BAX [K02159]
ETV7 (719151): transcription factor ETV7 isoform X1 [K03211]
CDKN1A (719199): cyclin-dependent kinase inhibitor 1 [K06625]
NTRK1 (719670): high affinity nerve growth factor receptor isoform X3 [K03176; EC 2.7.10.1]
720452: immunoglobulin heavy chain [K06856]
720904: immunoglobulin heavy chain [K06856]
720935: immunoglobulin heavy chain [K06856]
720985: immunoglobulin heavy chain [K06856]
721002: immunoglobulin heavy chain [K06856]
721083: immunoglobulin heavy chain [K06856]
TCF3 (721325): transcription factor E2-alpha isoform X1 [K09063]
FLT3 (721712): LOW QUALITY PROTEIN: receptor-type tyrosine-protein kinase FLT3 [K05092; EC 2.7.10.1]
RXRA (722068): retinoic acid receptor RXR-alpha isoform X1 [K08524]
722278: immunoglobulin heavy chain [K06856]
BAIAP3 (722437): BAI1-associated protein 3 isoform X2 [K15621]

Related pathways
p53 signaling pathway; Renal cell carcinoma; Prostate cancer; Thyroid cancer; Acute myeloid leukemia

References
Alcalay M et al. Common themes in the pathogenesis of acute myeloid leukemia. Oncogene 20:5680-94 (2001) doi:10.1038/sj.onc.1204642
Scandura JM et al. Transcription factor fusions in acute leukemia: variations on a theme. Oncogene 21:3422-44 (2002) doi:10.1038/sj.onc.1205315
Roumier C et al. New mechanisms of AML1 gene alteration in hematological malignancies. Leukemia 17:9-16 (2003) doi:10.1038/sj.leu.2402766
Lutterbach B and Hiebert SW. Role of the transcription factor AML-1 in acute leukemia and hematopoietic differentiation. Gene 245:223-35 (2000) doi:10.1016/S0378-1119(00)00014-7
Koschmieder S et al. Dysregulation of the C/EBPalpha differentiation pathway in human cancer. J Clin Oncol 27:619-28 (2009) doi:10.1200/JCO.2008.17.9812
Johansen LM et al. c-Myc is a critical target for c/EBPalpha in granulopoiesis. Mol Cell Biol 21:3789-806 (2001) doi:10.1128/MCB.21.11.3789-3806.2001
Gery S et al. Transcription profiling of C/EBP targets identifies Per2 as a gene implicated in myeloid leukemia. Blood 106:2827-36 (2005) doi:10.1182/blood-2005-01-0358
Vangala RK et al. The myeloid master regulator transcription factor PU.1 is inactivated by AML1-ETO in t(8;21) myeloid leukemia. Blood 101:270-7 (2003) doi:10.1182/blood-2002-04-1288
Mueller BU et al. Heterozygous PU.1 mutations are associated with acute myeloid leukemia. Blood 100:998-1007 (2002) doi:10.1182/blood.V100.3.998
Jing Y. The PML-RARalpha fusion protein and targeted therapy for acute promyelocytic leukemia. Leuk Lymphoma 45:639-48 (2004) doi:10.1080/10428190310001609933
Muller-Tidow C et al. Translocation products in acute myeloid leukemia activate the Wnt signaling pathway in hematopoietic cells. Mol Cell Biol 24:2890-904 (2004) doi:10.1128/MCB.24.7.2890-2904.2004
Rice KL et al. Comprehensive genomic screens identify a role for PLZF-RARalpha as a positive regulator of cell proliferation via direct regulation of c-MYC. Blood 114:5499-511 (2009) doi:10.1182/blood-2009-03-206524
McWhirter JR et al. Oncogenic homeodomain transcription factor E2A-Pbx1 activates a novel WNT gene in pre-B acute lymphoblastoid leukemia. Proc Natl Acad Sci U S A 96:11464-9 (1999) doi:10.1073/pnas.96.20.11464
Zelent A et al. Role of the TEL-AML1 fusion gene in the molecular pathogenesis of childhood acute lymphoblastic leukaemia. Oncogene 23:4275-83 (2004) doi:10.1038/sj.onc.1207672
Sawinska M and Ladon D. Mechanism, detection and clinical significance of the reciprocal translocation t(12;21)(p12;q22) in the children suffering from acute lymphoblastic leukaemia. Leuk Res 28:35-42 (2004) doi:10.1016/S0145-2126(03)00160-7
Guenther MG et al. Aberrant chromatin at genes encoding stem cell regulators in human mixed-lineage leukemia. Genes Dev 22:3403-8 (2008) doi:10.1101/gad.1741408
Xia ZB et al. The MLL fusion gene, MLL-AF4, regulates cyclin-dependent kinase inhibitor CDKN1B (p27kip1) expression. Proc Natl Acad Sci U S A 102:14028-33 (2005) doi:10.1073/pnas.0506464102
Wang QF et al. MLL fusion proteins preferentially regulate a subset of wild-type MLL target genes in the leukemic genome. Blood 117:6895-905 (2011) doi:10.1182/blood-2010-12-324699
Zeisig BB et al. Hoxa9 and Meis1 are key targets for MLL-ENL-mediated cellular immortalization. Mol Cell Biol 24:617-28 (2004) doi:10.1128/MCB.24.2.617-628.2004
Riz I et al. Role of TLX1 in T-cell acute lymphoblastic leukaemia pathogenesis. Br J Haematol 145:140-3 (2009) doi:10.1111/j.1365-2141.2008.07556.x
Barth TF et al. Gains of 2p involving the REL locus correlate with nuclear c-Rel protein accumulation in neoplastic cells of classical Hodgkin lymphoma. Blood 101:3681-6 (2003) doi:10.1182/blood-2002-08-2577
Hinz M et al. Constitutive NF-kappaB maintains high expression of a characteristic gene network, including CD40, CD86, and a set of antiapoptotic genes in Hodgkin/Reed-Sternberg cells. Blood 97:2798-807 (2001) doi:10.1182/blood.V97.9.2798
Zuzel M and Cawley JC. The biology of hairy cells. Best Pract Res Clin Haematol 16:1-13 (2003) doi:10.1016/S1521-6926(02)00082-8
Hurt EM et al. Overexpression of c-maf is a frequent oncogenic event in multiple myeloma that promotes proliferation and pathological interactions with bone marrow stroma. Cancer Cell 5:191-9 (2004) doi:10.1016/S1535-6108(04)00019-4
Martinez-Garcia E et al. The MMSET histone methyl transferase switches global histone methylation and alters gene expression in t(4;14) multiple myeloma cells. Blood 117:211-20 (2011) doi:10.1182/blood-2010-07-298349
Brito JL et al. MMSET deregulation affects cell cycle progression and adhesion regulons in t(4;14) myeloma plasma cells. Haematologica 94:78-86 (2009) doi:10.3324/haematol.13426
Iida S et al. Chromosomal rearrangement of the PAX-5 locus in lymphoplasmacytic lymphoma with t(9;14)(p13;q32). Leuk Lymphoma 34:25-33 (1999) doi:10.3109/10428199909083377
Ohno H et al. The t(9;14)(p13;q32) translocation in B-cell non-Hodgkin's lymphoma. Leuk Lymphoma 36:435-45 (2000) doi:10.3109/10428190009148390
Prensner JR and Chinnaiyan AM. Oncogenic gene fusions in epithelial carcinomas. Curr Opin Genet Dev 19:82-91 (2009) doi:10.1016/j.gde.2008.11.008
Brenner JC and Chinnaiyan AM. Translocations in epithelial cancers. Biochim Biophys Acta 1796:201-15 (2009) doi:10.1016/j.bbcan.2009.04.005
Reddi HV et al. The paired box-8/peroxisome proliferator-activated receptor-gamma oncogene in thyroid tumorigenesis. Endocrinology 148:932-5 (2007) doi:10.1210/en.2006-0926
Medendorp K et al. The renal cell carcinoma-associated oncogenic fusion protein PRCCTFE3 provokes p21 WAF1/CIP1-mediated cell cycle delay. Exp Cell Res 315:2399-409 (2009) doi:10.1016/j.yexcr.2009.04.022
Kumar-Sinha C et al. Recurrent gene fusions in prostate cancer. Nat Rev Cancer 8:497-511 (2008) doi:10.1038/nrc2402
Yu J et al. An integrated network of androgen receptor, polycomb, and TMPRSS2-ERG gene fusions in prostate cancer progression. Cancer Cell 17:443-54 (2010) doi:10.1016/j.ccr.2010.03.018
Leshem O et al. TMPRSS2/ERG promotes epithelial to mesenchymal transition through the ZEB1/ZEB2 axis in a prostate cancer model. PLoS One 6:e21650 (2011) doi:10.1371/journal.pone.0021650
Cai C et al. ETV1 is a novel androgen receptor-regulated gene that mediates prostate cancer cell invasion. Mol Endocrinol 21:1835-46 (2007) doi:10.1210/me.2006-0480
Helgeson BE et al. Characterization of TMPRSS2:ETV5 and SLC45A3:ETV5 gene fusions in prostate cancer. Cancer Res 68:73-80 (2008) doi:10.1158/0008-5472.CAN-07-5352
Westermark UK et al. The MYCN oncogene and differentiation in neuroblastoma. Semin Cancer Biol 21:256-66 (2011) doi:10.1016/j.semcancer.2011.08.001
Bell E et al. MYCN oncoprotein targets and their therapeutic potential. Cancer Lett 293:144-57 (2010) doi:10.1016/j.canlet.2010.01.015
Slack A et al. The p53 regulatory gene MDM2 is a direct transcriptional target of MYCN in neuroblastoma. Proc Natl Acad Sci U S A 102:731-6 (2005) doi:10.1073/pnas.0405495102
Ochiai H et al. Bmi1 is a MYCN target gene that regulates tumorigenesis through repression of KIF1Bbeta and TSLC1 in neuroblastoma. Oncogene 29:2681-90 (2010) doi:10.1038/onc.2010.22
Chen L et al. p53 is a direct transcriptional target of MYCN in neuroblastoma. Cancer Res 70:1377-88 (2010) doi:10.1158/0008-5472.CAN-09-2598
Beierle EA et al. N-MYC regulates focal adhesion kinase expression in human neuroblastoma. J Biol Chem 282:12503-16 (2007) doi:10.1074/jbc.M701450200
Iraci N et al. A SP1/MIZ1/MYCN repression complex recruits HDAC1 at the TRKA and p75NTR promoters and affects neuroblastoma malignancy by inhibiting the cell response to NGF. Cancer Res 71:404-12 (2011) doi:10.1158/0008-5472.CAN-10-2627
Dreijerink KM et al. Mechanisms of disease: multiple endocrine neoplasia type 1-relation to chromatin modifications and transcription regulation. Nat Clin Pract Endocrinol Metab 2:562-70 (2006) doi:10.1038/ncpendmet0292
Wu X and Hua X. Menin, histone h3 methyltransferases, and regulation of cell proliferation: current knowledge and perspective. Curr Mol Med 8:805-15 (2008) doi:10.2174/156652408786733702
Sakurai A et al. Unusual clinical and pathological presentation of a neuroendocrine tumor in a patient with multiple endocrine neoplasia type 1. Endocr J 56:887-95 (2009) doi:10.1507/endocrj.K09E-126
Yang Y and Hua X. In search of tumor suppressing functions of menin. Mol Cell Endocrinol 265-266:34-41 (2007) doi:10.1016/j.mce.2006.12.032
Aman P. Fusion oncogenes in tumor development. Semin Cancer Biol 15:236-43 (2005) doi:10.1016/j.semcancer.2005.01.009
Fukuma M et al. Upregulation of Id2, an oncogenic helix-loop-helix protein, is mediated by the chimeric EWS/ets protein in Ewing sarcoma. Oncogene 22:1-9 (2003) doi:10.1038/sj.onc.1206055
Cironi L et al. IGF1 is a common target gene of Ewing's sarcoma fusion proteins in mesenchymal progenitor cells. PLoS One 3:e2634 (2008) doi:10.1371/journal.pone.0002634
Riggi N and Stamenkovic I. The Biology of Ewing sarcoma. Cancer Lett 254:1-10 (2007) doi:10.1016/j.canlet.2006.12.009
Jedlicka P. Ewing Sarcoma, an enigmatic malignancy of likely progenitor cell origin, driven by transcription factor oncogenic fusions. Int J Clin Exp Pathol 3:338-47 (2010)
Ordonez JL et al. Advances in Ewing's sarcoma research: where are we now and what lies ahead? Cancer Res 69:7140-50 (2009) doi:10.1158/0008-5472.CAN-08-4041
Jishage M et al. Identification of target genes for EWS/ATF-1 chimeric transcription factor. Oncogene 22:41-9 (2003) doi:10.1038/sj.onc.1206074
Gerald WL and Haber DA. The EWS-WT1 gene fusion in desmoplastic small round cell tumor. Semin Cancer Biol 15:197-205 (2005) doi:10.1016/j.semcancer.2005.01.005
Filion C et al. The EWSR1/NR4A3 fusion protein of extraskeletal myxoid chondrosarcoma activates the PPARG nuclear receptor gene. J Pathol 217:83-93 (2009) doi:10.1002/path.2445
Kim S et al. The hTAF II 68-TEC fusion protein functions as a strong transcriptional activator. Int J Cancer 122:2446-53 (2008) doi:10.1002/ijc.23379
Sjogren H et al. Fusion of the EWS-related gene TAF2N to TEC in extraskeletal myxoid chondrosarcoma. Cancer Res 59:5064-7 (1999)
Goransson M et al. Myxoid liposarcoma FUS-DDIT3 fusion oncogene induces C/EBP beta-mediated interleukin 6 expression. Int J Cancer 115:556-60 (2005) doi:10.1002/ijc.20893
Goransson M et al. The myxoid liposarcoma FUS-DDIT3 fusion oncoprotein deregulates NF-kappaB target genes by interaction with NFKBIZ. Oncogene 28:270-8 (2009) doi:10.1038/onc.2008.378
Willems SM et al. Kinome profiling of myxoid liposarcoma reveals NF-kappaB-pathway kinase activity and casein kinase II inhibition as a potential treatment option. Mol Cancer 9:257 (2010) doi:10.1186/1476-4598-9-257
Linardic CM. PAX3-FOXO1 fusion gene in rhabdomyosarcoma. Cancer Lett 270:10-8 (2008) doi:10.1016/j.canlet.2008.03.035
Barber TD et al. Identification of target genes regulated by PAX3 and PAX3-FKHR in embryogenesis and alveolar rhabdomyosarcoma. Genomics 79:278-84 (2002) doi:10.1006/geno.2002.6703
Ishida M et al. The SYT-SSX fusion protein down-regulates the cell proliferation regulator COM1 in t(x;18) synovial sarcoma. Mol Cell Biol 27:1348-55 (2007) doi:10.1128/MCB.00658-06
Jun HJ et al. Expression of MET in alveolar soft part sarcoma. Med Oncol 27:459-65 (2010) doi:10.1007/s12032-009-9234-8
Rivlin N et al. Mutations in the p53 Tumor Suppressor Gene: Important Milestones at the Various Steps of Tumorigenesis. Genes Cancer 2:466-74 (2011) doi:10.1177/1947601911408889
Suzuki K and Matsubara H. Recent advances in p53 research and cancer treatment. J Biomed Biotechnol 2011:978312 (2011) doi:10.1155/2011/978312
